Cell wall organisation > hemicellulose
Schrenkiella parvula, MapMan bin assignment (PLAZA 5.0)

Identifier: 21.2
Parent bin: Cell wall organisation
Child terms with annotated genes: Cell wall organisation > hemicellulose > xyloglucan (33); Cell wall organisation > hemicellulose > xylan (44); Cell wall organisation > hemicellulose > heteromannan (29); Cell wall organisation > hemicellulose > arabinogalactan (19)

Cell wall organisation > hemicellulose > xyloglucan (33):
- Sp1g12420
- Sp7g00700
- Sp1g16670
- Sp5g29580
- Sp3g02250
- Sp2g26880
- SpUn0010_0170
- Sp2g17090
- Sp2g01160
- Sp7g29420
- Sp7g00690
- Sp3g28690
- Sp6g35180
- Sp2g14140
- SpUn0010_0180
- Sp3g33620
- Sp4g19140
- Sp4g03610
- Sp1g12450
- Sp5g23650
- Sp5g00800
- Sp7g32040
- Sp2g14150
- Sp6g10350
- Sp5g29540
- Sp5g22840
- Sp5g16260
- Sp5g25360
- Sp1g12440
- Sp1g12430
- Sp6g02410
- Sp2g15580
- Sp2g25420

Cell wall organisation > hemicellulose > xylan (44):
Sp1g01700, Sp1g07600, Sp1g08220, Sp1g08700, Sp1g11760, Sp1g17200, Sp1g19020, Sp1g21520, Sp1g23680, Sp1g23830, Sp1g29130, Sp2g05190, Sp2g11190, Sp2g17140, Sp2g25040, Sp2g29440, Sp3g05180, Sp3g05490, Sp3g09360, Sp3g16730, Sp4g10920, Sp4g16680, Sp4g19410, Sp4g20650, Sp4g22500,
Sp4g22510, Sp4g22660, Sp5g00850, Sp5g06540, Sp5g11470, Sp5g25210, Sp5g26680, Sp5g28100, Sp5g32270, Sp6g02030, Sp6g07350, Sp6g10020, Sp6g22450, Sp6g40670, Sp6g40880, Sp7g31040, Sp7g34880, SpUn0002_0710, SpUn0083_0010

Cell wall organisation > hemicellulose > heteromannan (29):
Sp1g27850, Sp4g15430, Sp1g38270, Sp6g06360, Sp1g01710, Sp1g20900, Sp7g10970, Sp4g01940, Sp3g33920, Sp7g26280, Sp6g41180, Sp7g35340, Sp6g22680, Sp7g21750, Sp5g06530, Sp6g38970, Sp7g37560, Sp1g21390, Sp4g17900, Sp3g09220, Sp7g15210, Sp3g02090, Sp3g19170, Sp6g27200, Sp1g00880,
Sp6g27960, Sp1g01390, Sp2g30260, Sp6g01060

Cell wall organisation > hemicellulose > arabinogalactan (19):
- SpUn0024_0120
- Sp4g19940
- Sp7g02080
- Sp2g29110
- Sp1g06910
- Sp3g13170
- Sp4g05980
- Sp5g25790
- Sp1g39870
- Sp4g14800
- Sp1g04020
- Sp1g28070
- Sp1g19520
- Sp7g24890
- Sp5g12230
- Sp6g29010
- Sp5g32990
- Sp1g10340
- Sp1g28890
